A KEGG organism pathway
Organism: Sceloporus undulatus (fence lizard) (Eukaryotes > Animals > Reptiles > Squamata)
The steps and any description are KEGG's general ones. This genome's genes are matched to them by orthology.

Reactions
  1-Methylxanthine => 1-Methyluric acid. 1-Methylxanthine + H2O + Oxygen <=> 1-Methyluric acid + Hydrogen peroxide (R07942, EC 1.17.3.2). Catalysed by xanthine dehydrogenase/oxidase: XDH (121924204).
  1,3,7-Trimethyluric acid => 3,6,8-Trimethylallantoin. 1,3,7-Trimethyluric acid + Oxygen + 2 H2O <=> 3,6,8-Trimethylallantoin + CO2 + Hydrogen peroxide (R07981, EC 1.7.3.3). Catalysed by urate oxidase: 121930000.
  1,7-Dimethylxanthine <=> 5-Acetylamino-6-formylamino-3-methyluracil (R07940, EC 2.3.1.5). Catalysed by arylamine N-acetyltransferase: 121937445.
  1,7-Dimethylxanthine => 1,7-Dimethyluric acid. 1,7-Dimethylxanthine + Oxygen + H2O <=> 1,7-Dimethyluric acid + Hydrogen peroxide (R07977, EC 1.17.3.2). Catalysed by xanthine dehydrogenase/oxidase: XDH.
  Theobromine => 3,7-Dimethyluric acid. Theobromine + H2O + Oxygen <=> 3,7-Dimethyluric acid + Hydrogen peroxide (R07978, EC 1.17.3.2). Catalysed by xanthine dehydrogenase/oxidase: XDH.
  7-Methylxanthine => 7-Methyluric acid. 7-Methylxanthine + Oxygen + H2O <=> 7-Methyluric acid + Hydrogen peroxide (R07979, EC 1.17.3.2). Catalysed by xanthine dehydrogenase/oxidase: XDH.

This pathway is Caffeine metabolism - Sceloporus undulatus (fence lizard).
KEGG pathway sund00232
Class: Metabolism > Biosynthesis of other secondary metabolites
